One subsystem of EMBL GEMs Maricaulis salignorans DSM 16077, a genome-scale metabolic model of Maricaulis salignorans DSM 16077: 3 reactions and 2 genes.
The model file names no subsystems; reactions are grouped by the subsystem or pathway that their identifiers have in BiGG, VMH, KEGG or MetaCyc, so a group may be only a fragment of its pathway.

reaction | equation | compartment | EC | gene rule | PMID
HPA permease | H+ [periplasm] + 3 Hydroxyphenylacetic acid [periplasm] -> H+ [cytosol] + 3 Hydroxyphenylacetic acid [cytosol] | several | - | WP_091771708.1 | -
HPA monooxygenase | H+ + NADH + O2 + 3 Hydroxyphenylacetic acid -> H2O + NAD+ + 3-4-Dihydroxyphenylacetate | cytosol | 1.14.14.9 | - | -
Phenylacetic acid transport via outer membrane porin | Phenylacetic acid [extracellular space] <-> Phenylacetic acid [periplasm] | several | - | WP_091770960.1 | -

Genes: WP_091771708.1, WP_091770960.1

Subsystem: Aromatic Acid Breakdown